Pathway: thyroid hormone signaling pathway
Species: Sus scrofa
Database: Rat Genome Database Pathway Ontology annotations
Description: Thyroid hormone (TH) signaling pathway plays important roles in glucose and lipid metabolism. The TH receptors are nuclear receptors that once activated act as transcription factors. Low levels of TH stimulate the release of thyrotropin-releasing hormone (TRH) from the hypothalamus, in turn stimulating the secretion of thyroid-stimulating hormone (TSH) from the pituitary whose signaling then triggers TH production. TRH, TSH and TH signaling pathways are part of the hypothalamic-pituitary-thyroid (HPT) axis for which TH itself provides a negative regulatory loop.
Identifier: PW:0000501
Synonyms: TH signaling pathway
Parent terms: is a signaling pathway pertinent to the brain and nervous system; is a tyrosine-based hormone signaling pathway
Evidence codes: ISO sequence orthology

Genes annotated directly (1):
- NCOA6 (nuclear receptor coactivator 6): ISO PMID:10866662
